D-glucarate degradation in Azotobacter chroococcum NCIMB 8003

Class: Carbohydrate acid metabolism. Proteins placed by automatic annotation (unreviewed entries).

Sub-pathway: 2,5-dioxopentanoate from D-glucarate
Step 1 of 2: glucarate dehydratase (EC 4.2.1.40). Genes: gudD (Achr_16400, A0A0C4WS44)
  D-glucarate = 5-dehydro-4-deoxy-D-glucarate + H2O [RHEA:14573]
Step 2 of 2: 5-dehydro-4-deoxyglucarate dehydratase (EC 4.2.1.41). Genes: Achr_38130 (A0A0C4WU00)
  5-dehydro-4-deoxy-D-glucarate + H(+) = 2,5-dioxopentanoate + CO2 + H2O [RHEA:24608]
